# Lipid metabolism > fatty acid biosynthesis > mitochondrial fatty acid synthase (mtFAS) system > hydroxyacyl-ACP dehydratase (mtHD)

Organism: Durio zibethinus
Source: MapMan bin assignment (PLAZA 5.0)

Genes assigned to this bin (1):
- Duzib170G1173

Identifier: 5.1.5.6
Parent bin: Lipid metabolism > fatty acid biosynthesis > mitochondrial fatty acid synthase (mtFAS) system
